Nicotinate and nicotinamide metabolism - Shewanella alkalitolerans
KEGG pathway shns00760
Organism: Shewanella alkalitolerans (Prokaryotes > Bacteria > other Gammaproteobacteria > Shewanella)
Projected from a reference pathway through KEGG orthologs, so not all of it need apply to this organism.
Class: Metabolism > Metabolism of cofactors and vitamins

[NAD biosynthesis, aspartate => quinolinate => NAD (module M00115, complete in this genome)]
1) L-Aspartate => Iminoaspartate. L-Aspartate + Oxygen <=> Iminoaspartate + Hydrogen peroxide (R00481, EC 1.4.3.16). Catalysed by L-aspartate oxidase: nadB (K0J45_05230).
2) Iminoaspartate => Quinolinate. Quinolinate + 2 H2O + Orthophosphate <=> Iminoaspartate + Glycerone phosphate (R04292, EC 2.5.1.72). Catalysed by quinolinate synthase: nadA (K0J45_09850).
3) Quinolinate => Nicotinate D-ribonucleotide. Nicotinate D-ribonucleotide + Diphosphate + CO2 <=> Quinolinate + 5-Phospho-alpha-D-ribose 1-diphosphate (R03348, EC 2.4.2.19). Catalysed by nicotinate-nucleotide pyrophosphorylase (carboxylating): nadC (K0J45_17585).
4) Nicotinate D-ribonucleotide <=> Deamino-NAD+. ATP + Nicotinate D-ribonucleotide <=> Diphosphate + Deamino-NAD+ (R03005, EC 2.7.7.18). Catalysed by nicotinate-nucleotide adenylyltransferase: nadD (K0J45_15075).
5) Deamino-NAD+ => NAD+. ATP + Deamino-NAD+ + Ammonia <=> AMP + Diphosphate + NAD+ (R00189, EC 6.3.1.5). Catalysed by NAD+ synthase: nadE (K0J45_07395).

[Further reactions]
* Succinate semialdehyde => Succinate. Succinate semialdehyde + NAD+ + H2O <=> Succinate + NADH + H+ (R00713, EC 1.2.1.16). Catalysed by succinate-semialdehyde dehydrogenase / glutarate-semialdehyde dehydrogenase: K0J45_16290.
* Succinate semialdehyde => Succinate. Succinate semialdehyde + NADP+ + H2O <=> Succinate + NADPH + H+ (R00714, EC 1.2.1.16, 1.2.1.79). Catalysed by succinate-semialdehyde dehydrogenase / glutarate-semialdehyde dehydrogenase: K0J45_16290.
* Nicotinate D-ribonucleotide => Nicotinate D-ribonucleoside. Nicotinate D-ribonucleotide + H2O <=> Nicotinate D-ribonucleoside + Orthophosphate (R03346, EC 3.1.3.5). Catalysed by 5'-nucleotidase: K0J45_06365; 5'-nucleotidase: K0J45_07645; 5'/3'-nucleotidase: surE (K0J45_06045); 5'-nucleotidase / UDP-sugar diphosphatase: ushA (K0J45_10935).
* Nicotinate D-ribonucleoside <=> Nicotinate. Nicotinate D-ribonucleoside + Orthophosphate <=> Nicotinate + alpha-D-Ribose 1-phosphate + H+ (R02295, EC 2.4.2.1). Catalysed by purine-nucleoside phosphorylase: deoD (K0J45_14435).
* Deamino-NAD+ => Nicotinate D-ribonucleotide. Deamino-NAD+ + H2O <=> AMP + Nicotinate D-ribonucleotide (R03004, EC 3.6.1.9). Catalysed by nucleoside triphosphate diphosphatase: mazG (K0J45_06010).
* NAD+ => Nicotinamide D-ribonucleotide. NAD+ + H2O <=> AMP + Nicotinamide D-ribonucleotide (R00103, EC 3.6.1.9). Catalysed by nucleoside triphosphate diphosphatase: mazG.
* Nicotinamide D-ribonucleotide <=> NAD+. ATP + Nicotinamide D-ribonucleotide <=> Diphosphate + NAD+ (R00137, EC 2.7.7.18). Catalysed by nicotinate-nucleotide adenylyltransferase: nadD.
* NAD+ => NADP+. ATP + NAD+ <=> ADP + NADP+ (R00104, EC 2.7.1.23). Catalysed by NAD+ kinase: nadK (K0J45_14240).
* NAD+ => Nicotinamide. NAD+ + Histone N6-acetyl-L-lysine + H2O <=> Nicotinamide + Histone-L-lysine + O-Acetyl-ADP-ribose + H+ (R10633, EC 2.3.1.286). Catalysed by NAD-dependent protein deacetylase/lipoamidase: cobB (K0J45_08440).
* NAD+ => Nicotinamide. NAD+ + Protein N6-acetyl-L-lysine + H2O <=> Nicotinamide + Protein lysine + O-Acetyl-ADP-ribose + H+ (R10634, EC 2.3.1.286). Catalysed by NAD-dependent protein deacetylase/lipoamidase: cobB.
* NAD+ <=> NADP+. NADPH + NAD+ + H+ <=> NADP+ + NADH + H+ (R13176, EC 7.1.1.1). Catalysed by proton-translocating NAD(P)+ transhydrogenase subunit alpha: K0J45_03385, K0J45_03390; proton-translocating NAD(P)+ transhydrogenase subunit beta: K0J45_03380.
* Nicotinamide D-ribonucleotide => Nicotinate D-ribonucleotide. Nicotinamide D-ribonucleotide + H2O <=> Nicotinate D-ribonucleotide + Ammonia (R02322, EC 3.5.1.42). Catalysed by nicotinamide-nucleotide amidase: K0J45_01050.
* Nicotinamide D-ribonucleotide => Nicotinamide-beta-riboside. Nicotinamide D-ribonucleotide + H2O <=> Nicotinamide-beta-riboside + Orthophosphate (R02323, EC 3.1.3.5). Catalysed by 5'-nucleotidase: K0J45_06365; 5'-nucleotidase: K0J45_07645; 5'/3'-nucleotidase: surE; 5'-nucleotidase / UDP-sugar diphosphatase: ushA.
* Nicotinamide-beta-riboside <=> Nicotinamide. Nicotinamide-beta-riboside + Orthophosphate <=> Nicotinamide + alpha-D-Ribose 1-phosphate (R02294, EC 2.4.2.1). Catalysed by purine-nucleoside phosphorylase: deoD.

[Modules complete in this genome]
* NAD biosynthesis, aspartate => quinolinate => NAD (M00115)
